A KEGG organism pathway
Organism: Erwinia tasmaniensis (Prokaryotes > Bacteria > Enterobacteria > Erwinia)
The steps and any description are KEGG's general ones. This genome's genes are matched to them by orthology.

Reaction sequence 1 (genes listed for only part of it):
Step 1: Palmitoyl-CoA => trans-Hexadec-2-enoyl-CoA. Palmitoyl-CoA + FAD <=> trans-Hexadec-2-enoyl-CoA + FADH2 (R01279, EC 1.3.99.-). Catalysed by acyl-CoA dehydrogenase: fadE (ETA_26040).
Step 2: trans-Hexadec-2-enoyl-CoA <=> (S)-3-Hydroxyhexadecanoyl-CoA. (S)-3-Hydroxyhexadecanoyl-CoA <=> trans-Hexadec-2-enoyl-CoA + H2O (R04738, EC 4.2.1.17). Catalysed by 3-hydroxyacyl-CoA dehydrogenase / enoyl-CoA hydratase / 3-hydroxybutyryl-CoA epimerase: fadJ (ETA_11500); 3-hydroxyacyl-CoA dehydrogenase / enoyl-CoA hydratase / 3-hydroxybutyryl-CoA epimerase / enoyl-CoA isomerase: fadB (ETA_02460).
Step 3: (S)-3-Hydroxyhexadecanoyl-CoA <=> 3-Oxopalmitoyl-CoA. (S)-3-Hydroxyhexadecanoyl-CoA + NAD+ <=> 3-Oxopalmitoyl-CoA + NADH + H+ (R04737, EC 1.1.1.35). Catalysed by 3-hydroxyacyl-CoA dehydrogenase / enoyl-CoA hydratase / 3-hydroxybutyryl-CoA epimerase: fadJ; 3-hydroxyacyl-CoA dehydrogenase / enoyl-CoA hydratase / 3-hydroxybutyryl-CoA epimerase / enoyl-CoA isomerase: fadB.
Step 4: 3-Oxopalmitoyl-CoA <=> Tetradecanoyl-CoA + Acetyl-CoA. Tetradecanoyl-CoA + Acetyl-CoA <=> CoA + 3-Oxopalmitoyl-CoA (R03991, EC 2.3.1.16). Catalysed by acetyl-CoA acyltransferase: fadA (ETA_02450), fadI (ETA_11490).
Step 5: Tetradecanoyl-CoA => trans-Tetradec-2-enoyl-CoA. Tetradecanoyl-CoA + FAD <=> trans-Tetradec-2-enoyl-CoA + FADH2 (R03990, EC 1.3.99.-). Catalysed by acyl-CoA dehydrogenase: fadE.
Step 6: trans-Tetradec-2-enoyl-CoA <=> (S)-3-Hydroxytetradecanoyl-CoA. (S)-3-Hydroxytetradecanoyl-CoA <=> trans-Tetradec-2-enoyl-CoA + H2O (R04740, EC 4.2.1.17). Catalysed by 3-hydroxyacyl-CoA dehydrogenase / enoyl-CoA hydratase / 3-hydroxybutyryl-CoA epimerase: fadJ; 3-hydroxyacyl-CoA dehydrogenase / enoyl-CoA hydratase / 3-hydroxybutyryl-CoA epimerase / enoyl-CoA isomerase: fadB.
Step 7: (S)-3-Hydroxytetradecanoyl-CoA <=> 3-Oxotetradecanoyl-CoA. (S)-3-Hydroxytetradecanoyl-CoA + NAD+ <=> 3-Oxotetradecanoyl-CoA + NADH (R04739, EC 1.1.1.35). Catalysed by 3-hydroxyacyl-CoA dehydrogenase / enoyl-CoA hydratase / 3-hydroxybutyryl-CoA epimerase: fadJ; 3-hydroxyacyl-CoA dehydrogenase / enoyl-CoA hydratase / 3-hydroxybutyryl-CoA epimerase / enoyl-CoA isomerase: fadB.
Step 8: 3-Oxotetradecanoyl-CoA <=> Lauroyl-CoA + Acetyl-CoA. Lauroyl-CoA + Acetyl-CoA <=> CoA + 3-Oxotetradecanoyl-CoA (R03858, EC 2.3.1.16). Catalysed by acetyl-CoA acyltransferase: fadA, fadI.
Step 9: Lauroyl-CoA => 2-trans-Dodecenoyl-CoA. Lauroyl-CoA + FAD <=> 2-trans-Dodecenoyl-CoA + FADH2 (R03857, EC 1.3.99.-). Catalysed by acyl-CoA dehydrogenase: fadE.
Step 10: 2-trans-Dodecenoyl-CoA <=> (S)-3-Hydroxydodecanoyl-CoA. (S)-3-Hydroxydodecanoyl-CoA <=> 2-trans-Dodecenoyl-CoA + H2O (R04170, EC 4.2.1.17). Catalysed by 3-hydroxyacyl-CoA dehydrogenase / enoyl-CoA hydratase / 3-hydroxybutyryl-CoA epimerase: fadJ; 3-hydroxyacyl-CoA dehydrogenase / enoyl-CoA hydratase / 3-hydroxybutyryl-CoA epimerase / enoyl-CoA isomerase: fadB.
Step 11: (S)-3-Hydroxydodecanoyl-CoA <=> 3-Oxododecanoyl-CoA. (S)-3-Hydroxydodecanoyl-CoA + NAD+ <=> 3-Oxododecanoyl-CoA + NADH + H+ (R04741, EC 1.1.1.35). Catalysed by 3-hydroxyacyl-CoA dehydrogenase / enoyl-CoA hydratase / 3-hydroxybutyryl-CoA epimerase: fadJ; 3-hydroxyacyl-CoA dehydrogenase / enoyl-CoA hydratase / 3-hydroxybutyryl-CoA epimerase / enoyl-CoA isomerase: fadB.
Step 12: 3-Oxododecanoyl-CoA <=> Decanoyl-CoA + Acetyl-CoA. Decanoyl-CoA + Acetyl-CoA <=> CoA + 3-Oxododecanoyl-CoA (R04742, EC 2.3.1.16). Catalysed by acetyl-CoA acyltransferase: fadA, fadI.
Step 13: Decanoyl-CoA => trans-Dec-2-enoyl-CoA. Decanoyl-CoA + FAD <=> trans-Dec-2-enoyl-CoA + FADH2 (R04754, EC 1.3.99.-). Catalysed by acyl-CoA dehydrogenase: fadE.
Step 14: trans-Dec-2-enoyl-CoA <=> (S)-Hydroxydecanoyl-CoA. (S)-Hydroxydecanoyl-CoA <=> trans-Dec-2-enoyl-CoA + H2O (R04744, EC 4.2.1.17). Catalysed by 3-hydroxyacyl-CoA dehydrogenase / enoyl-CoA hydratase / 3-hydroxybutyryl-CoA epimerase: fadJ; 3-hydroxyacyl-CoA dehydrogenase / enoyl-CoA hydratase / 3-hydroxybutyryl-CoA epimerase / enoyl-CoA isomerase: fadB.
Step 15: (S)-Hydroxydecanoyl-CoA <=> 3-Oxodecanoyl-CoA. Reaction R04743. No gene is listed for this step.
Step 16: 3-Oxodecanoyl-CoA <=> Octanoyl-CoA + Acetyl-CoA. Octanoyl-CoA + Acetyl-CoA <=> CoA + 3-Oxodecanoyl-CoA (R03778, EC 2.3.1.16). Catalysed by acetyl-CoA acyltransferase: fadA, fadI.
Step 17: Octanoyl-CoA => trans-Oct-2-enoyl-CoA. Octanoyl-CoA + FAD <=> trans-Oct-2-enoyl-CoA + FADH2 (R03777, EC 1.3.99.-). Catalysed by acyl-CoA dehydrogenase: fadE.
Step 18: trans-Oct-2-enoyl-CoA <=> (S)-3-Hydroxyoctanoyl-CoA. (S)-3-Hydroxyoctanoyl-CoA <=> trans-Oct-2-enoyl-CoA + H2O (R04746, EC 4.2.1.17). Catalysed by 3-hydroxyacyl-CoA dehydrogenase / enoyl-CoA hydratase / 3-hydroxybutyryl-CoA epimerase: fadJ; 3-hydroxyacyl-CoA dehydrogenase / enoyl-CoA hydratase / 3-hydroxybutyryl-CoA epimerase / enoyl-CoA isomerase: fadB.
Step 19: (S)-3-Hydroxyoctanoyl-CoA <=> 3-Oxooctanoyl-CoA. (S)-3-Hydroxyoctanoyl-CoA + NAD+ <=> 3-Oxooctanoyl-CoA + NADH + H+ (R04745, EC 1.1.1.35). Catalysed by 3-hydroxyacyl-CoA dehydrogenase / enoyl-CoA hydratase / 3-hydroxybutyryl-CoA epimerase: fadJ; 3-hydroxyacyl-CoA dehydrogenase / enoyl-CoA hydratase / 3-hydroxybutyryl-CoA epimerase / enoyl-CoA isomerase: fadB.
Step 20: 3-Oxooctanoyl-CoA <=> Hexanoyl-CoA + Acetyl-CoA. Hexanoyl-CoA + Acetyl-CoA <=> CoA + 3-Oxooctanoyl-CoA (R04747, EC 2.3.1.16). Catalysed by acetyl-CoA acyltransferase: fadA, fadI.
Step 21: Hexanoyl-CoA => trans-Hex-2-enoyl-CoA. Hexanoyl-CoA + FAD <=> trans-Hex-2-enoyl-CoA + FADH2 (R04751, EC 1.3.99.-). Catalysed by acyl-CoA dehydrogenase: fadE.
Step 22: trans-Hex-2-enoyl-CoA <=> (S)-Hydroxyhexanoyl-CoA. (S)-Hydroxyhexanoyl-CoA <=> trans-Hex-2-enoyl-CoA + H2O (R04749, EC 4.2.1.17). Catalysed by 3-hydroxyacyl-CoA dehydrogenase / enoyl-CoA hydratase / 3-hydroxybutyryl-CoA epimerase: fadJ; 3-hydroxyacyl-CoA dehydrogenase / enoyl-CoA hydratase / 3-hydroxybutyryl-CoA epimerase / enoyl-CoA isomerase: fadB.
Step 23: (S)-Hydroxyhexanoyl-CoA <=> 3-Oxohexanoyl-CoA. (S)-Hydroxyhexanoyl-CoA + NAD+ <=> 3-Oxohexanoyl-CoA + NADH + H+ (R04748, EC 1.1.1.35). Catalysed by 3-hydroxyacyl-CoA dehydrogenase / enoyl-CoA hydratase / 3-hydroxybutyryl-CoA epimerase: fadJ; 3-hydroxyacyl-CoA dehydrogenase / enoyl-CoA hydratase / 3-hydroxybutyryl-CoA epimerase / enoyl-CoA isomerase: fadB.
Step 24: 3-Oxohexanoyl-CoA <=> Butanoyl-CoA + Acetyl-CoA. Acetyl-CoA + Butanoyl-CoA <=> CoA + 3-Oxohexanoyl-CoA (R01177, EC 2.3.1.16, 2.3.1.9). Catalysed by acetyl-CoA C-acetyltransferase: ETA_08240, ETA_24050; acetyl-CoA acyltransferase: fadA, fadI.
Step 25: Butanoyl-CoA => Crotonoyl-CoA. Butanoyl-CoA + FAD <=> FADH2 + Crotonoyl-CoA (R01175, EC 1.3.99.-). Catalysed by acyl-CoA dehydrogenase: fadE.
Step 26: Crotonoyl-CoA <=> (S)-3-Hydroxybutanoyl-CoA. (S)-3-Hydroxybutanoyl-CoA <=> Crotonoyl-CoA + H2O (R03026, EC 4.2.1.17). Catalysed by 3-hydroxyacyl-CoA dehydrogenase / enoyl-CoA hydratase / 3-hydroxybutyryl-CoA epimerase: fadJ; 3-hydroxyacyl-CoA dehydrogenase / enoyl-CoA hydratase / 3-hydroxybutyryl-CoA epimerase / enoyl-CoA isomerase: fadB.
Step 27: (S)-3-Hydroxybutanoyl-CoA <=> Acetoacetyl-CoA. (S)-3-Hydroxybutanoyl-CoA + NAD+ <=> Acetoacetyl-CoA + NADH + H+ (R01975, EC 1.1.1.35). Catalysed by 3-hydroxyacyl-CoA dehydrogenase / enoyl-CoA hydratase / 3-hydroxybutyryl-CoA epimerase: fadJ; 3-hydroxyacyl-CoA dehydrogenase / enoyl-CoA hydratase / 3-hydroxybutyryl-CoA epimerase / enoyl-CoA isomerase: fadB.
Step 28: Acetoacetyl-CoA <=> Acetyl-CoA. 2 Acetyl-CoA <=> CoA + Acetoacetyl-CoA (R00238, EC 2.3.1.16, 2.3.1.9). Catalysed by acetyl-CoA C-acetyltransferase: ETA_08240, ETA_24050; acetyl-CoA acyltransferase: fadA, fadI.

Further reactions:
- Hexadecanoic acid <=> Palmitoyl-CoA. ATP + Hexadecanoic acid + CoA <=> AMP + Palmitoyl-CoA + Diphosphate (R01280, EC 6.2.1.3). Catalysed by long-chain-fatty-acid---CoA ligase: fadD (ETA_15330).
- (S)-3-Hydroxybutanoyl-CoA <=> (R)-3-Hydroxybutanoyl-CoA (R03276, EC 5.1.2.3). Catalysed by 3-hydroxyacyl-CoA dehydrogenase / enoyl-CoA hydratase / 3-hydroxybutyryl-CoA epimerase: fadJ; 3-hydroxyacyl-CoA dehydrogenase / enoyl-CoA hydratase / 3-hydroxybutyryl-CoA epimerase / enoyl-CoA isomerase: fadB.
- Acyl-carrier protein + Long-chain fatty acid <=> Long-chain acyl-[acyl-carrier protein]. ATP + Long-chain fatty acid + Acyl-carrier protein <=> AMP + Diphosphate + Long-chain acyl-[acyl-carrier protein] (R01406, EC 6.2.1.20). Catalysed by acyl-[acyl-carrier-protein]-phospholipid O-acyltransferase / long-chain-fatty-acid--[acyl-carrier-protein] ligase: aas (ETA_27680).
- cis,cis-3,6-Dodecadienoyl-CoA <=> trans,cis-Lauro-2,6-dienoyl-CoA (R04756, EC 5.3.3.8). Catalysed by 3-hydroxyacyl-CoA dehydrogenase / enoyl-CoA hydratase / 3-hydroxybutyryl-CoA epimerase / enoyl-CoA isomerase: fadB.
- Primary alcohol <=> Aldehyde. Primary alcohol + NAD+ <=> Aldehyde + NADH + H+ (R00623, EC 1.1.1.1). Catalysed by S-(hydroxymethyl)glutathione dehydrogenase / alcohol dehydrogenase: adhC (ETA_12850); acetaldehyde dehydrogenase / alcohol dehydrogenase: adhE (ETA_15810); alcohol dehydrogenase, propanol-preferring: adhP (ETA_24370).

This pathway is Fatty acid degradation - Erwinia tasmaniensis.
KEGG pathway eta00071
Class: Metabolism > Lipid metabolism

Modules complete in this genome:
- beta-Oxidation, acyl-CoA synthesis (M00086)
- beta-Oxidation (M00087)
